Organism: Cupriavidus pauculus. Proteins placed by automatic annotation (unreviewed entries).

Sub-pathway: malonyl-CoA from acetyl-CoA
Step 1 of 1: biotin carboxylase (EC 6.3.4.14). Genes: accC (CYJ10_06395, A0A2N5CGG3), accC (EHF44_08040, A0A3G8GYQ7), accC (FOB72_00240, A0A5P2GZD2)
  N(6)-biotinyl-L-lysyl-[protein] + hydrogencarbonate + ATP = N(6)-carboxybiotinyl-L-lysyl-[protein] + ADP + phosphate + H(+) [RHEA:13501]
Step 1 of 1: acetyl-CoA carboxytransferase (EC 2.1.3.15). Genes: accD (CYJ10_19810, A0A2N5CA09), accA (CYJ10_13325, A0A2N5CCQ7), accD (EHF44_11045, A0A3G8H0P1), accA (EHF44_16535, A0A3G8H3A6), accD (FOB72_02685, A0A5P2H0N2), accA (FOB72_09130, A0A5P2H4B5)
  N(6)-carboxybiotinyl-L-lysyl-[protein] + acetyl-CoA = N(6)-biotinyl-L-lysyl-[protein] + malonyl-CoA [RHEA:54728]

Not placed at a step:
Other members. Genes: EHF44_13660 (A0A3G8H1S4)

Pathway: malonyl-CoA biosynthesis (lipid metabolism) in Cupriavidus pauculus.
